Pathway: Tyrosine metabolism - Eucyclogobius newberryi (tidewater goby)
KEGG pathway eny00350
Organism: Eucyclogobius newberryi (tidewater goby) (Eukaryotes > Animals > Fishes > other Teleostei)
Projected from a reference pathway through KEGG orthologs, so not all of it need apply to this organism.
Class: Metabolism > Amino acid metabolism

## Catecholamine biosynthesis, tyrosine => dopamine => noradrenaline => adrenaline (module M00042, complete in this genome)
Step 1: L-Tyrosine => 3,4-Dihydroxy-L-phenylalanine. L-Tyrosine + Oxygen <=> 3,4-Dihydroxy-L-phenylalanine + H2O (R00731, EC 1.14.18.1). Catalysed by tyrosinase: 140360637, tyr (140375488). Alternatively: Tetrahydrobiopterin + L-Tyrosine + Oxygen <=> 3,4-Dihydroxy-L-phenylalanine + Dihydrobiopterin + H2O (R01815, EC 1.14.16.2). Catalysed by tyrosine 3-monooxygenase: th (140349589), th2 (140367822).
Step 2: 3,4-Dihydroxy-L-phenylalanine => Dopamine. 3,4-Dihydroxy-L-phenylalanine <=> Dopamine + CO2 (R02080, EC 4.1.1.28). Catalysed by aromatic-L-amino-acid/L-tryptophan decarboxylase: ddc (140374286).
Step 3: Dopamine => L-Noradrenaline. Dopamine + 2 Ascorbate + Oxygen <=> L-Noradrenaline + 2 Monodehydroascorbate + H2O (R02535, EC 1.14.17.1). Catalysed by dopamine beta-monooxygenase: dbh (140367432).
Step 4: L-Noradrenaline => L-Adrenaline. S-Adenosyl-L-methionine + L-Noradrenaline <=> S-Adenosyl-L-homocysteine + L-Adrenaline (R02533, EC 2.1.1.28). Catalysed by phenylethanolamine N-methyltransferase: 140368972.

## Thyroid hormone biosynthesis, tyrosine => triiodothyronine/thyroxine (module M00043, complete in this genome)
Step 1: L-Tyrosine => 3-Iodo-L-tyrosine. Hydroiodic acid + 3-Iodo-L-tyrosine <=> Iodine + L-Tyrosine (R03539, EC 1.11.1.8). Catalysed by thyroid peroxidase: epx (140349477), tpo (140371018).
Step 2: 3-Iodo-L-tyrosine => 3,5-Diiodo-L-tyrosine. Hydroiodic acid + 3,5-Diiodo-L-tyrosine <=> 3-Iodo-L-tyrosine + Iodine (R03973, EC 1.11.1.8). Catalysed by thyroid peroxidase: epx, tpo.
Step 3: 3,5-Diiodo-L-tyrosine => Triiodothyronine. 3-Iodo-L-tyrosine + 3,5-Diiodo-L-tyrosine + Hydrogen peroxide <=> Triiodothyronine + Dehydroalanine + 2 H2O (R03953, EC 1.11.1.8). Catalysed by thyroid peroxidase: epx, tpo.
Step 4: From the product of step 2: 3,5-Diiodo-L-tyrosine => Thyroxine. 2 3,5-Diiodo-L-tyrosine + Hydrogen peroxide <=> Thyroxine + Dehydroalanine + 2 H2O (R03208, EC 1.11.1.8). Catalysed by thyroid peroxidase: epx, tpo.

## Tyrosine degradation, tyrosine => homogentisate (module M00044, partly present)
Step 1: L-Tyrosine => 3-(4-Hydroxyphenyl)pyruvate. L-Tyrosine + 2-Oxoglutarate <=> 3-(4-Hydroxyphenyl)pyruvate + L-Glutamate (R00734, EC 2.6.1.1, 2.6.1.5). Catalysed by tyrosine aminotransferase: tat (140349192); aspartate aminotransferase, cytoplasmic: got1l1 (140346994), got1 (140350788), 140377213; aspartate aminotransferase, mitochondrial: 140380925. Alternatively: L-Tyrosine + H2O + Oxygen <=> 3-(4-Hydroxyphenyl)pyruvate + Ammonia + Hydrogen peroxide (R00729, EC 1.4.3.2). Catalysed by L-amino-acid oxidase: il4i1 (140367577).
Step 2: 3-(4-Hydroxyphenyl)pyruvate => Homogentisate. Reaction R02521. No gene is listed for this step.
Step 3: Homogentisate => 4-Maleylacetoacetate. Homogentisate + Oxygen <=> 4-Maleylacetoacetate (R02519, EC 1.13.11.5). Catalysed by homogentisate 1,2-dioxygenase: hgd (140364516).
Step 4: 4-Maleylacetoacetate <=> 4-Fumarylacetoacetate (R03181, EC 5.2.1.2). Catalysed by maleylacetoacetate isomerase: gstz1 (140370374).
Step 5: 4-Fumarylacetoacetate => Acetoacetate + Fumarate. Acetoacetate + Fumarate <=> 4-Fumarylacetoacetate + H2O (R01364, EC 3.7.1.2). Catalysed by fumarylacetoacetase: fah (140381364).

## Further reactions
* 3,4-Dihydroxyphenylacetaldehyde => 3,4-Dihydroxyphenylacetate. 3,4-Dihydroxyphenylacetaldehyde + NAD+ + H2O <=> 3,4-Dihydroxyphenylacetate + NADH + H+ (R03300, EC 1.2.1.5). Catalysed by aldehyde dehydrogenase (NAD(P)+): aldh3b4 (140347030), aldh3b1 (140357871).
* 3,4-Dihydroxyphenylacetate => Homovanillate. S-Adenosyl-L-methionine + 3,4-Dihydroxyphenylacetate <=> S-Adenosyl-L-homocysteine + Homovanillate (R03304, EC 2.1.1.6). Catalysed by catechol O-methyltransferase: comtb (140365496), tomt (140375408).
* 3,4-Dihydroxyphenylacetaldehyde => 3,4-Dihydroxyphenylacetate. 3,4-Dihydroxyphenylacetaldehyde + NADP+ + H2O <=> 3,4-Dihydroxyphenylacetate + NADPH + H+ (R03302, EC 1.2.1.5). Catalysed by aldehyde dehydrogenase (NAD(P)+): aldh3b4, aldh3b1.
* L-Dopachrome <=> 5,6-Dihydroxyindole-2-carboxylate (R03673, EC 5.3.3.12). Catalysed by dopachrome tautomerase: dct (140359595).
* 5,6-Dihydroxyindole-2-carboxylate => 5,6-Indolequinone-2-carboxylic acid. 2 5,6-Dihydroxyindole-2-carboxylate + Oxygen <=> 2 5,6-Indolequinone-2-carboxylic acid + 2 H2O (R08965, EC 1.14.18.-). Catalysed by tyrosinase-related protein 1: 140371863, tyrp1b (140377409).
* 5,6-Dihydroxyindole => Indole-5,6-quinone. 2 5,6-Dihydroxyindole + Oxygen <=> 2 Indole-5,6-quinone + 2 H2O (R04884, EC 1.14.18.1). Catalysed by tyrosinase: 140360637, tyr.
* L-Tyrosine => Tyramine. L-Tyrosine <=> Tyramine + CO2 (R00736, EC 4.1.1.28). Catalysed by aromatic-L-amino-acid/L-tryptophan decarboxylase: ddc.
* Tyramine => 4-Hydroxyphenylacetaldehyde. Tyramine + H2O + Oxygen <=> 4-Hydroxyphenylacetaldehyde + Ammonia + Hydrogen peroxide (R02382, EC 1.4.3.21, 1.4.3.4). Catalysed by monoamine oxidase: maoa (140359759), 140367252; primary-amine oxidase: aoc2 (140357813).
* 4-Hydroxyphenylacetaldehyde <=> 4-Hydroxyphenylacetate. 4-Hydroxyphenylacetaldehyde + NAD+ + H2O <=> 4-Hydroxyphenylacetate + NADH + H+ (R02695, EC 1.2.1.5). Catalysed by aldehyde dehydrogenase (NAD(P)+): aldh3b4, aldh3b1.
* 3-Fumarylpyruvate => Pyruvate + Fumarate. 3-Fumarylpyruvate + H2O <=> Fumarate + Pyruvate (R01085, EC 3.7.1.5). Catalysed by acylpyruvate hydrolase: fahd1 (140358502).
* Gentisate aldehyde => 2,5-Dihydroxybenzoate. 2,5-Dihydroxybenzoate + Hydrogen peroxide <=> Gentisate aldehyde + Oxygen + H2O (R02657, EC 1.2.3.1). Catalysed by aldehyde oxidase: aox6 (140362113), aox5 (140364181).
* 4-Hydroxyphenylacetaldehyde <=> 4-Hydroxyphenylacetate. 4-Hydroxyphenylacetaldehyde + NADP+ + H2O <=> 4-Hydroxyphenylacetate + NADPH + H+ (R02697, EC 1.2.1.5). Catalysed by aldehyde dehydrogenase (NAD(P)+): aldh3b4, aldh3b1.
* L-Tyrosine => Dopaquinone. 3,4-Dihydroxy-L-phenylalanine + L-Tyrosine + Oxygen <=> Dopaquinone + 3,4-Dihydroxy-L-phenylalanine + H2O (R02078, EC 1.14.18.1). Catalysed by tyrosinase: 140360637, tyr.
* 3-(4-Hydroxyphenyl)pyruvate <=> 2-Hydroxy-3-(4-hydroxyphenyl)propenoate (R03342, EC 5.3.2.1). Catalysed by phenylpyruvate tautomerase: mif (140347276).
* Dopamine => 3,4-Dihydroxyphenylacetaldehyde. Dopamine + H2O + Oxygen <=> 3,4-Dihydroxyphenylacetaldehyde + Ammonia + Hydrogen peroxide (R04300, EC 1.4.3.21, 1.4.3.4). Catalysed by monoamine oxidase: maoa, 140367252; primary-amine oxidase: aoc2.
* Dopamine => 3-Methoxytyramine. S-Adenosyl-L-methionine + Dopamine <=> S-Adenosyl-L-homocysteine + 3-Methoxytyramine (R04301, EC 2.1.1.6). Catalysed by catechol O-methyltransferase: comtb, tomt.
* 3-Methoxytyramine => 3-Methoxy-4-hydroxyphenylacetaldehyde. 3-Methoxytyramine + H2O + Oxygen <=> 3-Methoxy-4-hydroxyphenylacetaldehyde + Hydrogen peroxide + Ammonia (R04890, EC 1.4.3.4). Catalysed by monoamine oxidase: maoa, 140367252.
* 3-Methoxy-4-hydroxyphenylacetaldehyde => Homovanillate. 3-Methoxy-4-hydroxyphenylacetaldehyde + NAD+ + H2O <=> Homovanillate + NADH + H+ (R04888, EC 1.2.1.5). Catalysed by aldehyde dehydrogenase (NAD(P)+): aldh3b4, aldh3b1.
* 3-Methoxy-4-hydroxyphenylacetaldehyde => Homovanillate. 3-Methoxy-4-hydroxyphenylacetaldehyde + NADP+ + H2O <=> Homovanillate + NADPH + H+ (R04889, EC 1.2.1.5). Catalysed by aldehyde dehydrogenase (NAD(P)+): aldh3b4, aldh3b1.
* L-Noradrenaline => 3,4-Dihydroxymandelaldehyde. L-Noradrenaline + H2O + Oxygen <=> 3,4-Dihydroxymandelaldehyde + Ammonia + Hydrogen peroxide (R02532, EC 1.4.3.4). Catalysed by monoamine oxidase: maoa, 140367252.
* 3,4-Dihydroxymandelaldehyde <=> 3,4-Dihydroxymandelate. 3,4-Dihydroxymandelaldehyde + NAD+ + H2O <=> 3,4-Dihydroxymandelate + NADH + H+ (R04882, EC 1.2.1.5). Catalysed by aldehyde dehydrogenase (NAD(P)+): aldh3b4, aldh3b1.
* 3,4-Dihydroxymandelate <=> 3-Methoxy-4-hydroxymandelate. S-Adenosyl-L-methionine + 3,4-Dihydroxymandelate <=> S-Adenosyl-L-homocysteine + 3-Methoxy-4-hydroxymandelate (R04887, EC 2.1.1.6). Catalysed by catechol O-methyltransferase: comtb, tomt.
* 3,4-Dihydroxymandelaldehyde <=> 3,4-Dihydroxymandelate. 3,4-Dihydroxymandelaldehyde + NADP+ + H2O <=> 3,4-Dihydroxymandelate + NADPH + H+ (R04883, EC 1.2.1.5). Catalysed by aldehyde dehydrogenase (NAD(P)+): aldh3b4, aldh3b1.
* L-Noradrenaline => L-Normetanephrine. S-Adenosyl-L-methionine + L-Noradrenaline <=> S-Adenosyl-L-homocysteine + L-Normetanephrine (R02534, EC 2.1.1.6). Catalysed by catechol O-methyltransferase: comtb, tomt.
* L-Normetanephrine => 3-Methoxy-4-hydroxyphenylglycolaldehyde. L-Normetanephrine + H2O + Oxygen <=> 3-Methoxy-4-hydroxyphenylglycolaldehyde + Ammonia + Hydrogen peroxide (R04893, EC 1.4.3.4). Catalysed by monoamine oxidase: maoa, 140367252.
* 3-Methoxy-4-hydroxyphenylglycolaldehyde => 3-Methoxy-4-hydroxymandelate. 3-Methoxy-4-hydroxyphenylglycolaldehyde + NAD+ + H2O <=> 3-Methoxy-4-hydroxymandelate + NADH + H+ (R04891, EC 1.2.1.5). Catalysed by aldehyde dehydrogenase (NAD(P)+): aldh3b4, aldh3b1.
* 3-Methoxy-4-hydroxyphenylglycolaldehyde => 3-Methoxy-4-hydroxymandelate. 3-Methoxy-4-hydroxyphenylglycolaldehyde + NADP+ + H2O <=> 3-Methoxy-4-hydroxymandelate + NADPH + H+ (R04892, EC 1.2.1.5). Catalysed by aldehyde dehydrogenase (NAD(P)+): aldh3b4, aldh3b1.
* L-Adrenaline => 3,4-Dihydroxymandelaldehyde. L-Adrenaline + H2O + Oxygen <=> 3,4-Dihydroxymandelaldehyde + Methylamine + Hydrogen peroxide (R02919, EC 1.4.3.4). Catalysed by monoamine oxidase: maoa, 140367252.
* L-Adrenaline => L-Metanephrine. S-Adenosyl-L-methionine + L-Adrenaline <=> S-Adenosyl-L-homocysteine + L-Metanephrine (R02920, EC 2.1.1.6). Catalysed by catechol O-methyltransferase: comtb, tomt.
* L-Metanephrine => 3-Methoxy-4-hydroxyphenylglycolaldehyde. L-Metanephrine + H2O + Oxygen <=> 3-Methoxy-4-hydroxyphenylglycolaldehyde + Hydrogen peroxide + Methylamine (R04894, EC 1.4.3.4). Catalysed by monoamine oxidase: maoa, 140367252.
* 3,4-Dihydroxyphenylethyleneglycol <=> 3,4-Dihydroxymandelaldehyde. 3,4-Dihydroxyphenylethyleneglycol + NAD+ <=> 3,4-Dihydroxymandelaldehyde + NADH + H+ (R04880, EC 1.1.1.1). Catalysed by S-(hydroxymethyl)glutathione dehydrogenase / alcohol dehydrogenase: adh5 (140349088), 140370419, 140370420, 140370421.
* 3,4-Dihydroxyphenylethyleneglycol => 3-Methoxy-4-hydroxyphenylethyleneglycol. S-Adenosyl-L-methionine + 3,4-Dihydroxyphenylethyleneglycol <=> S-Adenosyl-L-homocysteine + 3-Methoxy-4-hydroxyphenylethyleneglycol (R04881, EC 2.1.1.6). Catalysed by catechol O-methyltransferase: comtb, tomt.

## Modules complete in this genome
* Thyroid hormone biosynthesis, tyrosine => triiodothyronine/thyroxine (M00043)
* Catecholamine biosynthesis, tyrosine => dopamine => noradrenaline => adrenaline (M00042)
